Menaquinone biosynthesis in Pseudopuniceibacterium antarcticum HQ09

Genome GCF_014899185.1 (Alphaproteobacteria); 6 of 12 orthologous groups present.

- MenF, Isochorismate synthase (COG1169; EC 5.4.4.2): F3W81_RS06425 (WP_193082799.1, 393 aa)
- MenH, 2-succinyl-6-hydroxy-2,4-cyclohexadiene-1-carboxylate synthase (COG0596; EC 4.2.99.20): F3W81_RS00410 (WP_193081591.1, 240 aa), F3W81_RS00695 (WP_193081684.1, 281 aa), F3W81_RS01295 (WP_193081835.1, 269 aa), F3W81_RS01665 (WP_264298880.1, 199 aa), F3W81_RS01820 (WP_226941805.1, 254 aa), F3W81_RS01920 (WP_193081984.1, 329 aa), F3W81_RS01930 (WP_226941812.1, 249 aa), F3W81_RS02765 (WP_226941827.1, 320 aa), F3W81_RS03890 (WP_193082353.1, 301 aa), F3W81_RS05125 (WP_193082572.1, 316 aa), F3W81_RS05915 (WP_193082712.1, 385 aa), F3W81_RS07585 (WP_193083009.1, 667 aa), F3W81_RS10445 (WP_193079113.1, 253 aa), F3W81_RS10845 (WP_193079185.1, 281 aa), F3W81_RS11215 (WP_226941650.1, 279 aa), F3W81_RS12075 (WP_193079413.1, 272 aa), F3W81_RS12090 (WP_193079416.1, 262 aa), F3W81_RS12110 (WP_193079420.1, 238 aa), F3W81_RS12425 (WP_193079471.1, 301 aa), F3W81_RS14450 (WP_193079828.1, 326 aa), F3W81_RS14505 (WP_193079838.1, 280 aa), F3W81_RS15330 (WP_193079999.1, 322 aa), F3W81_RS17750 (WP_226941732.1, 286 aa), F3W81_RS18310 (WP_193084024.1, 253 aa), F3W81_RS18705 (WP_193080944.1, 237 aa), F3W81_RS18960 (WP_193081022.1, 253 aa)
- MenE/FadK, O-succinylbenzoic acid-CoA ligase (COG0318; EC 6.2.1.26): F3W81_RS00200 (WP_193081538.1, 526 aa), F3W81_RS00245 (WP_193081550.1, 508 aa), F3W81_RS00970 (WP_193081764.1, 632 aa), F3W81_RS02245 (WP_193082058.1, 552 aa), F3W81_RS12700 (WP_193079523.1, 596 aa), F3W81_RS13485 (WP_193079659.1, 511 aa), F3W81_RS13495 (WP_193079661.1, 563 aa), F3W81_RS13510 (WP_193079664.1, 546 aa), F3W81_RS15740 (WP_193080119.1, 503 aa)
- FadM, 1,4-dihydroxy-2-naphthoyl-CoA hydrolase (COG0824; EC 3.1.2.28): F3W81_RS06495 (WP_193082811.1, 487 aa), F3W81_RS07515 (WP_193082996.1, 155 aa), F3W81_RS08230 (WP_193083121.1, 472 aa), F3W81_RS10385 (WP_193079101.1, 129 aa), F3W81_RS14170 (WP_193079779.1, 177 aa)
- Add, 6-amino-6-deoxyfutalosine deaminase (COG1816; EC 3.5.4.40): F3W81_RS00755 (WP_193081703.1, 345 aa)
- MtnN, Futalosine hydrolase (COG0775; EC 3.2.2.26): F3W81_RS15840 (WP_193080143.1, 489 aa)
Not found in this genome: MenD (COG1165), MenC (COG1441), MenB (COG0447), MenA (COG1575), MqnA (COG1427), MqnD (COG2107)
